A KEGG organism pathway
Organism: Polaribacter litorisediminis (Prokaryotes > Bacteria > Bacteroidota > Polaribacter)
Projected from a reference pathway through KEGG orthologs, so not all of it need apply to this organism.

Reactions:
* Daidzin => Daidzein. Daidzin + H2O <=> Daidzein + beta-D-Glucose (R13051, EC 3.2.1.21). Catalysed by beta-glucosidase: K8354_04985, K8354_12995.
* Genistin => Genistein. Genistin + H2O <=> Genistein + beta-D-Glucose (R13052, EC 3.2.1.21). Catalysed by beta-glucosidase: K8354_04985, K8354_12995.
* Isoquercitrin => Quercetin. Isoquercitrin + H2O <=> Quercetin + beta-D-Glucose (R13065, EC 3.2.1.21). Catalysed by beta-glucosidase: K8354_04985, K8354_12995.
* Naringenin 7-O-beta-D-glucoside => Naringenin. Naringenin 7-O-beta-D-glucoside + H2O <=> Naringenin + beta-D-Glucose (R13081, EC 3.2.1.21). Catalysed by beta-glucosidase: K8354_04985, K8354_12995.

Name of this pathway: Degradation of flavonoids - Polaribacter litorisediminis
KEGG pathway plit00946
Class: Metabolism > Biosynthesis of other secondary metabolites
